Pathway: Fluorobenzoate degradation - Acinetobacter cumulans
KEGG pathway acum00364
Organism: Acinetobacter cumulans (Prokaryotes > Bacteria > other Gammaproteobacteria > Acinetobacter)
The steps and any description are KEGG's general ones. This genome's genes are matched to them by orthology.
Class: Metabolism > Xenobiotics biodegradation and metabolism

## Reactions
2-Fluorobenzoate => 2-Fluorocyclohexadiene-cis,cis-1,2-diol-1-carboxylate. 2-Fluorobenzoate + NADH + H+ + Oxygen <=> 2-Fluorocyclohexadiene-cis,cis-1,2-diol-1-carboxylate + NAD+ (R08100, EC 1.14.12.10). Catalysed by benzoate/toluate 1,2-dioxygenase subunit alpha: benA (C9E88_012195); benzoate/toluate 1,2-dioxygenase subunit beta: benB (C9E88_012200); benzoate/toluate 1,2-dioxygenase reductase component: C9E88_012205.
2-Fluorobenzoate => 6-Fluorocyclohexadiene-cis,cis-1,2-diol-1-carboxylate. 2-Fluorobenzoate + NADH + H+ + Oxygen <=> 6-Fluorocyclohexadiene-cis,cis-1,2-diol-1-carboxylate + NAD+ (R08101, EC 1.14.12.10). Catalysed by benzoate/toluate 1,2-dioxygenase subunit alpha: benA; benzoate/toluate 1,2-dioxygenase subunit beta: benB; benzoate/toluate 1,2-dioxygenase reductase component: C9E88_012205.
3-Fluorocatechol => 2-Fluoro-cis,cis-muconate. 3-Fluorocatechol + Oxygen <=> 2-Fluoro-cis,cis-muconate (R08114, EC 1.13.11.1). Catalysed by catechol 1,2-dioxygenase: catA (C9E88_012190).
4-Fluorocatechol => 3-Fluoro-cis,cis-muconate. 4-Fluorocatechol + Oxygen <=> 3-Fluoro-cis,cis-muconate (R08115, EC 1.13.11.1). Catalysed by catechol 1,2-dioxygenase: catA.
3-Fluoro-cis,cis-muconate <=> 4-Fluoromuconolactone (R08116, EC 5.5.1.1). Catalysed by muconate cycloisomerase: C9E88_012180.
3-Fluorobenzoate => 3-Fluorocyclohexadiene-cis,cis-1,2-diol-1-carboxylate. 3-Fluorobenzoate + NADH + Oxygen + H+ <=> 3-Fluorocyclohexadiene-cis,cis-1,2-diol-1-carboxylate + NAD+ (R08108, EC 1.14.12.10). Catalysed by benzoate/toluate 1,2-dioxygenase subunit alpha: benA; benzoate/toluate 1,2-dioxygenase subunit beta: benB; benzoate/toluate 1,2-dioxygenase reductase component: C9E88_012205.
3-Fluorocyclohexadiene-cis,cis-1,2-diol-1-carboxylate => 3-Fluorocatechol. 3-Fluorocyclohexadiene-cis,cis-1,2-diol-1-carboxylate + NAD+ <=> 3-Fluorocatechol + NADH + CO2 + H+ (R08111, EC 1.3.1.25). Catalysed by dihydroxycyclohexadiene carboxylate dehydrogenase: C9E88_012210.
3-Fluorobenzoate => 5-Fluorocyclohexadiene-cis,cis-1,2-diol-1-carboxylate. 3-Fluorobenzoate + NADH + H+ + Oxygen <=> 5-Fluorocyclohexadiene-cis,cis-1,2-diol-1-carboxylate + NAD+ (R08109, EC 1.14.12.10). Catalysed by benzoate/toluate 1,2-dioxygenase subunit alpha: benA; benzoate/toluate 1,2-dioxygenase subunit beta: benB; benzoate/toluate 1,2-dioxygenase reductase component: C9E88_012205.
5-Fluorocyclohexadiene-cis,cis-1,2-diol-1-carboxylate => 4-Fluorocatechol. 5-Fluorocyclohexadiene-cis,cis-1,2-diol-1-carboxylate + NAD+ <=> 4-Fluorocatechol + NADH + CO2 + H+ (R08112, EC 1.3.1.25). Catalysed by dihydroxycyclohexadiene carboxylate dehydrogenase: C9E88_012210.
4-Fluorobenzoate => 4-Fluorocyclohexadiene-cis,cis-1,2-diol-1-carboxylate. 4-Fluorobenzoate + NADH + H+ + Oxygen <=> 4-Fluorocyclohexadiene-cis,cis-1,2-diol-1-carboxylate + NAD+ (R08110, EC 1.14.12.10). Catalysed by benzoate/toluate 1,2-dioxygenase subunit alpha: benA; benzoate/toluate 1,2-dioxygenase subunit beta: benB; benzoate/toluate 1,2-dioxygenase reductase component: C9E88_012205.
4-Fluorocyclohexadiene-cis,cis-1,2-diol-1-carboxylate => 4-Fluorocatechol. 4-Fluorocyclohexadiene-cis,cis-1,2-diol-1-carboxylate + NAD+ <=> 4-Fluorocatechol + NADH + CO2 + H+ (R08113, EC 1.3.1.25). Catalysed by dihydroxycyclohexadiene carboxylate dehydrogenase: C9E88_012210.
